Pyridoxal 5'-phosphate biosynthesis in Trichoderma asperellum CBS 433.97

Class: Cofactor biosynthesis. Proteins placed by automatic annotation (unreviewed entries).

Member: pyridoxal 5'-phosphate synthase (glutamine hydrolyzing) (EC 4.3.3.6). Genes: M441DRAFT_436504 (A0A2T3Z3L4)
  aldehydo-D-ribose 5-phosphate + D-glyceraldehyde 3-phosphate + L-glutamine = pyridoxal 5'-phosphate + L-glutamate + phosphate + 3 H2O + H(+) [RHEA:31507]
